Selenocompound metabolism - Planococcus shenhongbingii
KEGG pathway pshe00450
Organism: Planococcus shenhongbingii (Prokaryotes > Bacteria > Bacilli > Planococcus)
Derived from the reference map by orthology, which does not show that the pathway is active here.
Only part of this genome's gene assignments is listed here.
Class: Metabolism > Metabolism of other amino acids

Reactions
L-Selenocysteine => L-Alanine + Hydrogen selenide. L-Selenocysteine + Reduced acceptor <=> Hydrogen selenide + L-Alanine + Acceptor (R03599, EC 4.4.1.16). Catalysed by cysteine desulfurase / selenocysteine lyase: QWY16_06305.
Hydrogen selenide => Selenophosphoric acid. ATP + Hydrogen selenide + H2O <=> AMP + Selenophosphoric acid + Orthophosphate (R03595, EC 2.7.9.3). Catalysed by selenide, water dikinase: selD (QWY16_18165).
L-Seryl-tRNA(Sec) + Selenophosphoric acid => L-Selenocysteinyl-tRNA(Sec). L-Seryl-tRNA(Sec) + Selenophosphoric acid <=> L-Selenocysteinyl-tRNA(Sec) + Orthophosphate (R08219, EC 2.9.1.1). Catalysed by L-seryl-tRNA(Ser) seleniumtransferase: selA (QWY16_18140).
L-Selenocysteine => L-Selenocystathionine. O-Phosphorylhomoserine + L-Selenocysteine <=> L-Selenocystathionine + Orthophosphate (R04944, EC 2.5.1.48). Catalysed by cystathionine gamma-synthase: QWY16_13950, QWY16_14270.
L-Selenocystathionine => Selenohomocysteine. L-Selenocystathionine + H2O <=> Selenohomocysteine + Ammonia + Pyruvate (R04941, EC 4.4.1.13). Catalysed by cysteine-S-conjugate beta-lyase: metC (QWY16_14275); cysteine-S-conjugate beta-lyase: QWY16_14740.
Selenohomocysteine => L-Selenomethionine. Selenohomocysteine + 5-Methyltetrahydropteroyltri-L-glutamate <=> L-Selenomethionine + Tetrahydropteroyltri-L-glutamate (R09365, EC 2.1.1.13). Catalysed by 5-methyltetrahydrofolate--homocysteine methyltransferase: metH (QWY16_03060); methionine synthase / methylenetetrahydrofolate reductase (NADH): QWY16_03055.
L-Selenomethionine => Methaneselenol. L-Selenomethionine + H2O <=> Methaneselenol + Ammonia + 2-Oxobutanoate (R04770, EC 4.4.1.11). Catalysed by methionine-gamma-lyase: megL (QWY16_06995).
L-Selenomethionine => Selenomethionyl-tRNA(Met). ATP + L-Selenomethionine + tRNA(Met) <=> AMP + Diphosphate + Selenomethionyl-tRNA(Met) (R04773, EC 6.1.1.10). Catalysed by methionyl-tRNA synthetase: metG (QWY16_00210).
L-Selenocysteine => L-Selenocystathionine. O-Succinyl-L-homoserine + L-Selenocysteine <=> L-Selenocystathionine + Succinate (R04946, EC 2.5.1.48). Catalysed by cystathionine gamma-synthase: QWY16_13950, QWY16_14270.
Selenite => Hydrogen selenide. Hydrogen selenide + 3 NADP+ + 3 H2O <=> Selenite + 3 NADPH + 5 H+ (R03596, EC 1.8.1.9). Catalysed by thioredoxin reductase (NADPH): trxB (QWY16_06070), trxB (QWY16_12280).
Methylselenic acid => Methaneselenol. 2 NADPH + 2 H+ + Methylselenic acid <=> 2 NADP+ + 2 H2O + Methaneselenol (R09372, EC 1.8.1.9). Catalysed by thioredoxin reductase (NADPH): trxB.
